Dimethylallyl diphosphate biosynthesis in Pedobacter heparinus DSM 2366

Class: Isoprenoid biosynthesis. Proteins placed by automatic annotation (unreviewed entries).

Sub-pathway: dimethylallyl diphosphate from (2E)-4-hydroxy-3-methylbutenyl diphosphate
Step 1 of 1: 4-hydroxy-3-methylbut-2-enyl diphosphate reductase (EC 1.17.7.4). Genes: ispH (Phep_3618, C6XU16)
  isopentenyl diphosphate + 2 oxidized [2Fe-2S]-[ferredoxin] + H2O = (2E)-4-hydroxy-3-methylbut-2-enyl diphosphate + 2 reduced [2Fe-2S]-[ferredoxin] + 2 H(+) [RHEA:24488]
  dimethylallyl diphosphate + 2 oxidized [2Fe-2S]-[ferredoxin] + H2O = (2E)-4-hydroxy-3-methylbut-2-enyl diphosphate + 2 reduced [2Fe-2S]-[ferredoxin] + 2 H(+) [RHEA:24825]

Not placed at a step:
Other members. Genes: Phep_2276 (C6XYJ8)
